Lipids in Actinopolyspora righensis DSM 45501
Subsystem of EMBL GEMs Actinopolyspora righensis DSM 45501, a genome-scale metabolic model of Actinopolyspora righensis DSM 45501. It holds 5 reactions and 4 genes.
The model file names no subsystems; reactions are grouped by the subsystem or pathway that their identifiers have in BiGG, VMH, KEGG or MetaCyc, so a group may be only a fragment of its pathway.

- Acetyl-CoA + Decanoyl CoA <=> 3-Oxododecanoyl-CoA + CoA in the cytosol. Acetyl CoA C acyltransferase  decanoyl CoA (EC 2.3.1.16), encoded by WP_092979633.1.
- Acetyl-CoA + Dodecanoyl CoA n C120CoA <=> 3-Oxotetradecanoyl-CoA + CoA in the cytosol. Acetyl CoA C acyltransferase  dodecanoyl CoA, encoded by WP_092979633.1.
- O2 + 2 2-Methylbutanoyl-CoA => 2 H2O + 2 Trans-2-Methylbut-2-enoyl-CoA in the cytosol. Acyl CoA dehydrogenase  2 methylbutnoyl CoA (EC 1.3.99.2), encoded by WP_092976917.1.
- NAD+ + Decanoyl CoA <=> Trans-Dec-2-enoyl-CoA + H+ + NADH in the cytosol. Acyl CoA dehydrogenase  decanoyl CoA (EC 1.1.1, 1.3.99.3), encoded by WP_092972597.1 or WP_092974266.1.
- NAD+ + Dodecanoyl CoA n C120CoA <=> H+ + NADH + Trans Dodec 2 enoyl CoA in the cytosol. Acyl CoA dehydrogenase  dodecanoyl CoA, encoded by WP_092972597.1 or WP_092974266.1.